Organism: Mus musculus
Source: Rat Genome Database disease ontology annotations
Evidence codes: ISO sequence orthology

Genes annotated directly (1):
- Atad3a (ATPase family, AAA domain containing 3A): ISO from OMIM; ISO from ClinVar PMID:25741868

Disease: neonatal lethal pontocerebellar hypoplasia, hypotonia, and respiratory insufficiency syndrome
A syndrome that is characterized in infants showing respiratory insufficiency and almost no spontaneous movement at birth, usually requiring mechanical ventilation and admission to the neonatal intensive care unit and that has material basis in compound heterozygous mutation in the ATAD3A gene on chromosome 1p36.33.
Identifier: DOID:0081396
Synonyms: PHRINL; PHRINL syndrome
Parent terms: is a autosomal recessive disease; is a pontocerebellar hypoplasia; is a respiratory failure; is a syndrome; is a Muscle Hypotonia
